Organism: Sneathiella chungangensis. Proteins placed by automatic annotation (unreviewed entries).

Sub-pathway: S-adenosylmethioninamine from S-adenosyl-L-methionine
Step 1 of 1: adenosylmethionine decarboxylase (EC 4.1.1.50). Genes: speD (GQF03_11775, A0A845MI45)
  S-adenosyl-L-methionine + H(+) = S-adenosyl 3-(methylsulfanyl)propylamine + CO2 [RHEA:15981]

Pathway: S-adenosylmethioninamine biosynthesis (amine and polyamine biosynthesis) in Sneathiella chungangensis.
